Pathway: Pentose and glucuronate interconversions - Dyella sp. GSA-30
KEGG pathway dyg00040
Organism: Dyella sp. GSA-30 (Prokaryotes > Bacteria > other Gammaproteobacteria > Dyella)
Genes are placed on KEGG's reference pathway by orthology. The organism may not use every step.
Class: Metabolism > Carbohydrate metabolism

## Reactions
  UDP-glucose <=> UDP-glucuronate. UDP-glucose + H2O + 2 NAD+ <=> UDP-glucuronate + 2 NADH + 2 H+ (R00286, EC 1.1.1.22). Catalysed by UDPglucose 6-dehydrogenase: ugd (DYGSA30_37740).
  D-Xylulose <=> D-Xylulose 5-phosphate. ATP + D-Xylulose <=> ADP + D-Xylulose 5-phosphate (R01639, EC 2.7.1.17). Catalysed by xylulokinase: DYGSA30_00370.
  D-Glucose 1-phosphate => UDP-glucose. UTP + D-Glucose 1-phosphate <=> Diphosphate + UDP-glucose (R00289, EC 2.7.7.9). Catalysed by UTP--glucose-1-phosphate uridylyltransferase: galU (DYGSA30_34420).
  D-Xylose <=> D-Xylulose (R01432, EC 5.3.1.5). Catalysed by xylose isomerase: xylA (DYGSA30_00380).
  D-Ribulose 5-phosphate <=> D-Xylulose 5-phosphate (R01529, EC 5.1.3.1). Catalysed by ribulose-phosphate 3-epimerase: rpe (DYGSA30_01560).
  D-Ribulose 1-phosphate <=> Glycerone phosphate + Glycolaldehyde (R12696, EC 4.1.2.17). Catalysed by L-fuculose-phosphate aldolase: DYGSA30_46210.
